A KEGG organism pathway
Organism: Thalassiosira pseudonana (Eukaryotes > Protists > Stramenopiles > Diatoms)
Projected from a reference pathway through KEGG orthologs, so not all of it need apply to this organism.

Genes:
  hsp70_4 (THAPSDRAFT_27656): heat shock protein/chaperone [K09490; EC 5.6.1.10]
  BIP2 (THAPSDRAFT_38578): luminal binding protein [K09490; EC 5.6.1.10]
  THAPSDRAFT_16613: predicted protein [K16195; EC 2.7.11.1]
  THAPSDRAFT_2024: predicted protein [K16196; EC 2.7.11.1]
  THAPSDRAFT_32176: microtubule-associated protein [K08341]
  HSP90_1 (THAPSDRAFT_6285): HSP90 family member [K04079]
  THAPSDRAFT_34850: atp-dependent serine protease [K08675; EC 3.4.21.53]
  THAPSDRAFT_264827: heme regulated eukaryotic translation initiation factor-like protein [K16194; EC 2.7.11.1]
  THAPSDRAFT_105: eukaryotic translation initiation factor 2 alpha subunit [K03237]
  THAPSDRAFT_36456: predicted protein [K03238]
  THAPS_7322: translation initiation factor eIF-2, gamma subunit [K03242]
  THAPSDRAFT_264824: translation initiation factor eif-2b alpha subunit [K03239]
  THAPSDRAFT_6056: predicted protein [K03754]
  THAPSDRAFT_26743: predicted protein [K03680]
  THAPSDRAFT_25729: predicted protein [K03240]
  THAPSDRAFT_2538: serine threonine phosphatase [K06269; EC 3.1.3.16]
  THAPSDRAFT_27365: serine threonine protein phosphatase [K06269; EC 3.1.3.16]
  THAPSDRAFT_39936: serine threonine protein phosphatase [K06269; EC 3.1.3.16]
  dnaK (THAPS_269240): chaperone, heat shock protein 70 [K04043]
  THAPSDRAFT_6610: predicted protein [K04077; EC 5.6.1.7]
  HSP60 (THAPS_38191): mitochondrial chaperonin [K04077; EC 5.6.1.7]
  THAPSDRAFT_29771: phosphatidylinositol 3-kinase (PI3K)-like protein [K07203; EC 2.7.11.1]
  THAPSDRAFT_24683: predicted protein [K07204]
  THAPSDRAFT_4260: WD40-repeat protein [K08266]
  THAPSDRAFT_1681: predicted protein [K11137]
  THAPSDRAFT_8795: predicted protein [K20403]

This pathway is Integrated stress response (ISR) signaling pathway - Thalassiosira pseudonana.
KEGG pathway tps04156
Class: Cellular Processes > Cell growth and death
